MapMan bin: RNA biosynthesis > RNA polymerase II-dependent transcription > transcription co-activation > MEDIATOR complex > middle module > component MED4
Species: Setaria viridis
Database: MapMan bin assignment (PLAZA 5.0)
Identifier: 15.3.4.4.2.1
Parent bin: RNA biosynthesis > RNA polymerase II-dependent transcription > transcription co-activation > MEDIATOR complex > middle module

Genes assigned to this bin (1):
- LOC117843904 (mediator of RNA polymerase II transcription subunit 4)
